LPS core biosynthesis in Sphaerotilus natans subsp. natans DSM 6575

Class: Bacterial outer membrane biogenesis. Proteins placed by automatic annotation (unreviewed entries).

Member: lipid IVA 3-deoxy-D-manno-octulosonic acid transferase (EC 2.4.99.12). Genes: X805_02560 (A0A059KSH3)
  lipid IVA (E. coli) + CMP-3-deoxy-beta-D-manno-octulosonate = alpha-Kdo-(2->6)-lipid IVA (E. coli) + CMP + H(+) [RHEA:28066]
